Organism: Pseudoponticoccus marisrubri. Proteins placed by automatic annotation (unreviewed entries).

Sub-pathway: UMP from uracil
Step 1 of 1: uracil phosphoribosyltransferase (EC 2.4.2.9). Genes: upp (AVJ23_16200, A0A0W7WGP4)
  UMP + diphosphate = 5-phospho-alpha-D-ribose 1-diphosphate + uracil [RHEA:13017]

Pathway: UMP biosynthesis via salvage pathway (pyrimidine metabolism) in Pseudoponticoccus marisrubri.
